Organism: Lupinus albus
Source: MapMan bin assignment (PLAZA 5.0)

Genes assigned to this bin (2):
- Lalb_Chr20g0107801
- Lalb_Chr20g0107791

MapMan bin: Phytohormone action > gibberellin > biosynthesis > ent-copalyl diphosphate synthase
Identifier: 11.6.1.1
Parent bin: Phytohormone action > gibberellin > biosynthesis
